Protein pupylation in Streptomyces apricus

Class: Protein modification. Proteins placed by automatic annotation (unreviewed entries).

Other members. Genes: pafA (FGF04_20370, A0A5B0AMU4)
